Organism: Ruegeria intermedia. Proteins placed by automatic annotation (unreviewed entries).

Sub-pathway: sn-glycerol 3-phosphate from glycerol
Step 1 of 1: glycerol kinase (EC 2.7.1.30). Genes: glpK (SAMN05444279_101222, A0A1M4SQ42)
  glycerol + ATP = sn-glycerol 3-phosphate + ADP + H(+) [RHEA:21644]

Pathway: glycerol degradation via glycerol kinase pathway (polyol metabolism) in Ruegeria intermedia.
